Fatty acid beta-oxidation in Kangiella geojedonensis

Class: Lipid metabolism. Proteins placed by automatic annotation (unreviewed entries).

Member: long-chain-acyl-CoA dehydrogenase (EC 1.3.8.8); medium-chain acyl-CoA dehydrogenase (EC 1.3.8.7). Genes: TQ33_0648 (A0A0F6TQA7), TQ33_1022 (A0A0F6TR12)
  a long-chain 2,3-saturated fatty acyl-CoA + oxidized [electron-transfer flavoprotein] + H(+) = a long-chain (2E)-enoyl-CoA + reduced [electron-transfer flavoprotein] [RHEA:17721]
  a medium-chain 2,3-saturated fatty acyl-CoA + oxidized [electron-transfer flavoprotein] + H(+) = a medium-chain (2E)-enoyl-CoA + reduced [electron-transfer flavoprotein] [RHEA:14477]
Member: acetyl-CoA C-acyltransferase (EC 2.3.1.16). Genes: fadA (TQ33_0013, A0A0F6TNR3)
  an acyl-CoA + acetyl-CoA = a 3-oxoacyl-CoA + CoA [RHEA:21564]
Member: 3-hydroxyacyl-CoA dehydrogenase (EC 1.1.1.35). Genes: TQ33_0012 (A0A0F6RBB5), TQ33_0560 (A0A0F6RBX4)
  a (3S)-3-hydroxyacyl-CoA + NAD(+) = a 3-oxoacyl-CoA + NADH + H(+) [RHEA:22432]
